Target: Loxl2
Organism: Rattus norvegicus (translated from human by orthology)
Identifier: A0A0G2K4P0

Regulation collected from pathway and interaction resources:
- A0A0G2JSI8 regulates transcription of Loxl2 [HTRIdb; PMID 20610535]
- E2f5 induces transcription of Loxl2 [TRRUST, DoRothEA confidence D; PMID 20012301]
- Foxa1 induces transcription of Loxl2 [PAZAR, SIGNOR, DoRothEA confidence D; PMID 20043065]